Target: Nog
Organism: Mus musculus (translated from human by orthology)
Identifier: P97466
Protein name: Noggin

Regulation collected from pathway and interaction resources:
1. Ar (Androgen receptor) regulates transcription of Nog [HTRIdb; PMID 20610535]
2. Smad1 (SMAD family member 1) induces transcription of Nog [ExTRI, NTNU.Curated; PMID 20667911]
3. Smad4 (SMAD family member 4) induces transcription of Nog [ExTRI, NTNU.Curated, ReMap, DoRothEA confidence D; PMID 20667911]
4. Binding partners, no direction known: Chrd [Cui2007, Wang]